Biotin biosynthesis in Alteromonas confluentis

Class: Cofactor biosynthesis. Proteins placed by automatic annotation (unreviewed entries).

Sub-pathway: 7,8-diaminononanoate from 8-amino-7-oxononanoate (SAM route)
Step 1 of 1: adenosylmethionine--8-amino-7-oxononanoate transaminase (EC 2.6.1.62). Genes: bioA (BFC18_18350, A0A1E7Z774)
  (8S)-8-amino-7-oxononanoate + S-adenosyl-L-methionine = S-adenosyl-4-methylsulfanyl-2-oxobutanoate + (7R,8S)-7,8-diammoniononanoate [RHEA:16861]

Sub-pathway: biotin from 7,8-diaminononanoate
Step 1 of 2: dethiobiotin synthase (EC 6.3.3.3). Genes: bioD (BFC18_18330, A0A1E7Z7D4)
  (7R,8S)-7,8-diammoniononanoate + CO2 + ATP = (4R,5S)-dethiobiotin + ADP + phosphate + 3 H(+) [RHEA:15805]
Step 2 of 2: biotin synthase (EC 2.8.1.6). Genes: bioB (BFC18_18345, A0A1E7Z772)
  (4R,5S)-dethiobiotin + (sulfur carrier)-SH + 2 reduced [2Fe-2S]-[ferredoxin] + 2 S-adenosyl-L-methionine = (sulfur carrier)-H + biotin + 2 5'-deoxyadenosine + 2 L-methionine + 2 oxidized [2Fe-2S]-[ferredoxin] [RHEA:22060]

Not placed at a step:
Member: 8-amino-7-oxononanoate synthase (EC 2.3.1.47). Genes: BFC18_18340 (A0A1E7Z7J9)
  6-carboxyhexanoyl-[ACP] + L-alanine + H(+) = (8S)-8-amino-7-oxononanoate + holo-[ACP] + CO2 [RHEA:42288]
Member: pimeloyl-[acyl-carrier protein] methyl ester esterase (EC 3.1.1.85). Genes: bioH (BFC18_07710, A0A1E7ZDM1)
  6-carboxyhexanoyl-[ACP] methyl ester + H2O = 6-carboxyhexanoyl-[ACP] + methanol + H(+) [RHEA:42700]
